Dioxin degradation - Mycobacterium paraintracellulare
KEGG pathway mir00621
Organism: Mycobacterium paraintracellulare (Prokaryotes > Bacteria > Actinomycetota > Mycobacterium)
Derived from the reference map by orthology, which does not show that the pathway is active here.
Class: Metabolism > Xenobiotics biodegradation and metabolism

[Reactions]
2-Hydroxy-2,4-pentadienoate => 4-Hydroxy-2-oxopentanoate. 2-Hydroxy-2,4-pentadienoate + H2O <=> 4-Hydroxy-2-oxopentanoate (R02601, EC 4.2.1.80). Catalysed by 2-keto-4-pentenoate hydratase: OCQ_05500.
4-Hydroxy-2-oxopentanoate => Pyruvate + Acetaldehyde. Acetaldehyde + Pyruvate <=> 4-Hydroxy-2-oxopentanoate (R00750, EC 4.1.3.39). Catalysed by 4-hydroxy 2-oxovalerate aldolase: OCQ_05520.
Acetaldehyde => Acetyl-CoA. Acetaldehyde + CoA + NAD+ <=> Acetyl-CoA + NADH + H+ (R00228, EC 1.2.1.10). Catalysed by acetaldehyde dehydrogenase: OCQ_05510.
